FAD biosynthesis in Taylorella asinigenitalis MCE3

Class: Cofactor biosynthesis. Proteins placed by automatic annotation (unreviewed entries).

Sub-pathway: FAD from FMN
Step 1 of 1: FAD synthase (EC 2.7.7.2); riboflavin kinase (EC 2.7.1.26). Genes: TASI_1090 (G4QC28)
  FMN + ATP + H(+) = FAD + diphosphate [RHEA:17237]
  riboflavin + ATP = FMN + ADP + H(+) [RHEA:14357]
